Organism: Actinacidiphila rubida. Proteins placed by automatic annotation (unreviewed entries).

Member: phosphoenolpyruvate guanylyltransferase (EC 2.7.7.105). Genes: fbiD (SAMN05216267_101525, A0A1H8L4P9)
  phosphoenolpyruvate + GTP + H(+) = enolpyruvoyl-2-diphospho-5'-guanosine + diphosphate [RHEA:30519]
Other members. Genes: SAMN05216267_103275 (A0A1H8R1U9), SAMN05216267_103274 (A0A1H8R319)

Pathway: coenzyme F420 biosynthesis (cofactor biosynthesis) in Actinacidiphila rubida.
